Generation of precursor metabolites and energy

Organism: Vitis vinifera
Source: Plant Reactome R-VVN-2961031; GO: generation of precursor metabolites and energy (GO:0006091)

Inferred computationally, by protein orthology, from the curated rice pathway; names of forms and residue numbers follow that pathway's proteins.

Part of: Metabolism and regulation
Sub-pathways:
- Mitochondrial pyruvate metabolism
- TCA cycle (plant)

Members (sub-pathways included) (21): Vitvi03g00197, Vitvi04g01280, Vitvi04g01535, Vitvi04g01557, Vitvi05g00207, Vitvi07g00362, Vitvi07g00637, Vitvi07g01360, Vitvi08g01021, Vitvi10g00073, Vitvi10g00554, Vitvi10g01386, Vitvi13g01832, Vitvi13g04079, Vitvi14g00138, Vitvi14g01627, Vitvi15g00452, Vitvi15g01188, Vitvi17g01162, Vitvi19g00138, Vitvi19g00521